EMBL GEMs Marinobacter salarius R9SW1: Lipopolysaccharide Biosynthesis / Recycling
Organism: Marinobacter salarius R9SW1
19 reactions and 12 genes.
The model file names no subsystems; reactions are grouped by the subsystem or pathway that their identifiers have in BiGG, VMH, KEGG or MetaCyc, so a group may be only a fragment of its pathway.

1. 3-deoxy -D-manno-octulosonic -acid 8-phosphate synthase, EC 2.5.1.55
   D-Arabinose 5-phosphate + H2O + Phosphoenolpyruvate → 3-Deoxy-D-manno-octulosonate 8-phosphate + Phosphate  (cytosol)
   Genes: kdsA

2. 3-deoxy-manno-octulosonate-8-phosphatase, EC 3.1.3.45
   H2O + 3-Deoxy-D-manno-octulosonate 8-phosphate → 3-Deoxy-D-manno-2-octulosonate + Phosphate  (cytosol)
   Genes: MARSALSMR5_RS06840

3. 3-deoxy-manno-octulosonate cytidylyltransferase, EC 2.7.7.38
   CTP + 3-Deoxy-D-manno-2-octulosonate → CMP-3-deoxy-D-manno-octulosonate + Diphosphate  (cytosol)
   Genes: kdsB

4. 3-deoxy-D-manno-octulosonic acid transferase, EC 2.4.99.12
   CMP-3-deoxy-D-manno-octulosonate + 2,3,2'3'-Tetrakis(beta-hydroxymyristoyl)-D-glucosaminyl-1,6-beta-D-glucosamine 1,4'-bisphosphate → CMP + H+ + KDO-lipid IV(A)  (cytosol)
   Genes: WP_041336137.1

5. 3-deoxy-D-manno-octulosonic acid transferase, EC 2.4.99.13
   CMP-3-deoxy-D-manno-octulosonate + KDO-lipid IV(A) → CMP + H+ + KDO(2)-lipid IV(A)  (cytosol)
   Genes: WP_041336137.1

6. Endotoxin Synthesis (lauroyl transferase), EC 2.3.1.241
   Dodecanoyl-ACP (n-C12:0ACP) + KDO(2)-lipid IV(A) → Acyl carrier protein + KDO(2)-lipid IV(A) with laurate  (cytosol)
   Genes: WP_041332910.1 or WP_082040617.1

7. UDP-N-acetylglucosamine acyltransferase, EC 2.3.1.129
   (R)-3-Hydroxytetradecanoyl-[acyl-carrier protein] + UDP-N-acetyl-D-glucosamine ⇌ Acyl carrier protein + UDP-3-O-(3-hydroxytetradecanoyl)-N-acetylglucosamine  (cytosol)

8. UDP-3-O-acetylglucosamine deacetylase, EC 3.5.1.108
   H2O + UDP-3-O-(3-hydroxytetradecanoyl)-N-acetylglucosamine → Acetate + UDP-3-O-(3-hydroxytetradecanoyl)-D-glucosamine  (cytosol)
   Genes: lpxC

9. UDP-3-O-(3-hydroxymyristoyl)glucosamine acyltransferase, EC 2.3.1.191
   (R)-3-Hydroxytetradecanoyl-[acyl-carrier protein] + UDP-3-O-(3-hydroxytetradecanoyl)-D-glucosamine → Acyl carrier protein + H+ + UDP-2,3-bis(3-hydroxytetradecanoyl)glucosamine  (cytosol)

10. Lipid A disaccaride synthase, EC 2.4.1.182
   2,3-Bis(3-hydroxytetradecanoyl)-beta-D-glucosaminyl 1-phosphate + UDP-2,3-bis(3-hydroxytetradecanoyl)glucosamine → H+ + Lipid A Disaccharide + UDP  (cytosol)
   Genes: WP_052479682.1

11. Tetraacyldisaccharide 4'kinase, EC 2.7.1.130
   ATP + Lipid A Disaccharide → ADP + H+ + 2,3,2'3'-Tetrakis(beta-hydroxymyristoyl)-D-glucosaminyl-1,6-beta-D-glucosamine 1,4'-bisphosphate  (cytosol)

12. UDP-sugar hydrolase, EC 3.6.1.54
   H2O + UDP-2,3-bis(3-hydroxytetradecanoyl)glucosamine → 2 H+ + 2,3-Bis(3-hydroxytetradecanoyl)-beta-D-glucosaminyl 1-phosphate + UMP  (cytosol)
   Genes: MARSALSMR5_RS07730 or WP_041333788.1

13. Endotoxin Synthesis (myristoyl transferase), EC 2.3.1.243
   KDO(2)-lipid IV(A) with laurate + Myristoyl-ACP (n-C14:0ACP) → Acyl carrier protein + KDO(2)-lipid (A)  (cytosol)

14. Lipid A transport via ABC system (periplasm)
   ATP [cytosol] + H2O [cytosol] + KDO(2)-lipid (A) [cytosol] → ADP [cytosol] + H+ [cytosol] + Phosphate [cytosol] + KDO(2)-lipid (A) [periplasm]
   Genes: WP_041332720.1 or MARSALSMR5_RS15095

15. Lipid A transport via vector (periplasm to extracellular)
   KDO(2)-lipid (A) [periplasm] → KDO(2)-lipid (A) [extracellular space]

16. Endotoxin Synthesis (palmitoleoyl ACP)
   Cis-hexadec-9-enoyl-[acyl-carrier protein] (n-C16:1) + KDO(2)-lipid IV(A) → Acyl carrier protein + KDO(2)-lipid IV(A) with palmitoleoyl  (cytosol)
   Genes: WP_082040617.1

17. Endotoxin Synthesis (myristoyl transferase)
   KDO(2)-lipid IV(A) with palmitoleoyl + Myristoyl-ACP (n-C14:0ACP) → Acyl carrier protein + Cold adapted KDO(2)-lipid (A)  (cytosol)

18. Lipid (cold) A transport via ABC system (periplasm)
   ATP [cytosol] + H2O [cytosol] + Cold adapted KDO(2)-lipid (A) [cytosol] → ADP [cytosol] + H+ [cytosol] + Phosphate [cytosol] + Cold adapted KDO(2)-lipid (A) [periplasm]
   Genes: MARSALSMR5_RS15095

19. Cold lipid A transport via vector (periplasm to extracellular)
   Cold adapted KDO(2)-lipid (A) [periplasm] → Cold adapted KDO(2)-lipid (A) [extracellular space]